Glycine biosynthesis in Bifidobacterium biavatii DSM 23969

Class: Amino-acid biosynthesis. Proteins placed by automatic annotation (unreviewed entries).

Sub-pathway: glycine from L-serine
Step 1 of 1: glycine hydroxymethyltransferase (EC 2.1.2.1). Genes: glyA (BBIA_2336, A0A086ZF69)
  (6R)-5,10-methylene-5,6,7,8-tetrahydrofolate + glycine + H2O = (6S)-5,6,7,8-tetrahydrofolate + L-serine [RHEA:15481]
